Pathway: Non-homologous end-joining - Lysobacter helvus
KEGG pathway lhx03450
Organism: Lysobacter helvus (Prokaryotes > Bacteria > other Gammaproteobacteria > Lysobacter)
The steps and any description are KEGG's general ones. This genome's genes are matched to them by orthology.
Class: Genetic Information Processing > Replication and repair

Genes
  ku (LYSHEL_16100): non-homologous end joining protein Ku [K10979]
  lig3 (LYSHEL_25690): ATP-dependent DNA ligase [K01971; EC 6.5.1.1]
